RNA biosynthesis > transcriptional regulation > transcriptional repression > transcriptional repressor (TIE/SPL)
Citrus clementina, MapMan bin assignment (PLAZA 5.0)

Identifier: 15.5.51.4
Parent bin: RNA biosynthesis > transcriptional regulation > transcriptional repression

Genes assigned to this bin (2):
- LOC18054000 (uncharacterized LOC18054000)
- LOC18055788 (protein SPEAR3)
